# Protein translocation > chloroplast > inner envelope Sec2 post-import insertion system

Organism: Oryza brachyantha
Source: MapMan bin assignment (PLAZA 5.0)

Protein translocation > chloroplast > inner envelope Sec2 post-import insertion system > component SecA2 (1):
LOC102704096

Protein translocation > chloroplast > inner envelope Sec2 post-import insertion system > component SecY2 (1):
- LOC102718084 (preprotein translocase subunit SCY2, chloroplastic)

Protein translocation > chloroplast > inner envelope Sec2 post-import insertion system > component SecE2 (1):
OB09G18780

Identifier: 23.1.4
Parent bin: Protein translocation > chloroplast
Child terms with annotated genes: Protein translocation > chloroplast > inner envelope Sec2 post-import insertion system > component SecA2 (1); Protein translocation > chloroplast > inner envelope Sec2 post-import insertion system > component SecY2 (1); Protein translocation > chloroplast > inner envelope Sec2 post-import insertion system > component SecE2 (1)
